Pathway: Mismatch repair - Anseongella ginsenosidimutans
KEGG pathway agd03430
Organism: Anseongella ginsenosidimutans (Prokaryotes > Bacteria > Bacteroidota > Anseongella)
Genes are placed on KEGG's reference pathway by orthology. The organism may not use every step.
Class: Genetic Information Processing > Replication and repair

Genes
mutS (FRZ59_11955): DNA mismatch repair protein MutS [K03555]
FRZ59_15385: hypothetical protein [K03555]
mutL (FRZ59_08100): DNA mismatch repair endonuclease MutL [K03572]
FRZ59_11430: AAA family ATPase [K03657; EC 5.6.2.4]
FRZ59_06540: ATP-dependent helicase [K03657; EC 5.6.2.4]
FRZ59_15530: DNA helicase UvrD [K03657; EC 5.6.2.4]
recJ (FRZ59_00175): single-stranded-DNA-specific exonuclease RecJ [K07462; EC 3.1.-.-]
FRZ59_05065: single-stranded DNA-binding protein [K03111]
ssb (FRZ59_03820): single-stranded DNA-binding protein [K03111]
FRZ59_12450: DNA polymerase III subunit alpha [K02337; EC 2.7.7.7]
dnaE (FRZ59_08395): DNA polymerase III subunit alpha [K02337; EC 2.7.7.7]
dnaN (FRZ59_00885): DNA polymerase III subunit beta [K02338; EC 2.7.7.7]
FRZ59_17410: DNA polymerase III subunit gamma/tau [K02343; EC 2.7.7.7]
holA (FRZ59_17515): DNA polymerase III subunit delta [K02340; EC 2.7.7.7]
FRZ59_06785: hypothetical protein [K02341; EC 2.7.7.7]
FRZ59_11975: 3'-5' exonuclease [K02342; EC 2.7.7.7]
FRZ59_12145: DNA polymerase III subunit epsilon [K02342; EC 2.7.7.7]
ligA (FRZ59_00430): NAD-dependent DNA ligase LigA [K01972; EC 6.5.1.2]
